A KEGG organism pathway
Organism: Rhizobium tropici (Prokaryotes > Bacteria > Alphaproteobacteria > Rhizobium)
Genes are placed on KEGG's reference pathway by orthology. The organism may not use every step.

[Reactions]
  3-Hydroxy-3-(4-methylpent-3-en-1-yl)glutaryl-CoA => 7-Methyl-3-oxo-6-octenoyl-CoA. 3-Hydroxy-3-(4-methylpent-3-en-1-yl)glutaryl-CoA <=> 7-Methyl-3-oxo-6-octenoyl-CoA + Acetate (R08090, EC 4.1.3.4). Catalysed by hydroxymethylglutaryl-CoA lyase: RTCIAT899_CH05060.
  (2E)-5-Methylhexa-2,4-dienoyl-CoA => 3-Hydroxy-5-methylhex-4-enoyl-CoA. (2E)-5-Methylhexa-2,4-dienoyl-CoA + H2O <=> 3-Hydroxy-5-methylhex-4-enoyl-CoA (R08093, EC 4.2.1.17). Catalysed by enoyl-CoA hydratase: RTCIAT899_CH02205; 3-hydroxyacyl-CoA dehydrogenase / enoyl-CoA hydratase / 3-hydroxybutyryl-CoA epimerase: RTCIAT899_CH03060.
  3-Hydroxy-5-methylhex-4-enoyl-CoA => 5-Methyl-3-oxo-4-hexenoyl-CoA. 3-Hydroxy-5-methylhex-4-enoyl-CoA + NAD+ <=> 5-Methyl-3-oxo-4-hexenoyl-CoA + NADH + H+ (R08094, EC 1.1.1.35). Catalysed by 3-hydroxyacyl-CoA dehydrogenase / enoyl-CoA hydratase / 3-hydroxybutyryl-CoA epimerase: RTCIAT899_CH03060.
  cis-2-Methyl-5-isopropylhexa-2,5-dienoyl-CoA => 3-Hydroxy-2,6-dimethyl-5-methylene-heptanoyl-CoA. cis-2-Methyl-5-isopropylhexa-2,5-dienoyl-CoA + H2O <=> 3-Hydroxy-2,6-dimethyl-5-methylene-heptanoyl-CoA (R06411, EC 4.2.1.17). Catalysed by enoyl-CoA hydratase: RTCIAT899_CH02205; 3-hydroxyacyl-CoA dehydrogenase / enoyl-CoA hydratase / 3-hydroxybutyryl-CoA epimerase: RTCIAT899_CH03060.
  trans-2-Methyl-5-isopropylhexa-2,5-dienoyl-CoA => 3-Hydroxy-2,6-dimethyl-5-methylene-heptanoyl-CoA. trans-2-Methyl-5-isopropylhexa-2,5-dienoyl-CoA + H2O <=> 3-Hydroxy-2,6-dimethyl-5-methylene-heptanoyl-CoA (R06412, EC 4.2.1.17). Catalysed by enoyl-CoA hydratase: RTCIAT899_CH02205; 3-hydroxyacyl-CoA dehydrogenase / enoyl-CoA hydratase / 3-hydroxybutyryl-CoA epimerase: RTCIAT899_CH03060.

[Compounds on the reference map, across all species]
Acetyl-CoA; 2-Methylpropanoyl-CoA; (+)-Camphor; (-)-Camphor; 3-(4-Methylpent-3-en-1-yl)pent-2-enedioyl-CoA; Geranial; Geraniol; Geranoyl-CoA; alpha-Pinene-oxide; 5-Oxo-1,2-campholide; (+)-Bornane-2,5-dione; 3-Methylcrotonyl-CoA; (+)-exo-5-Hydroxycamphor; (Z)-2-Methyl-5-isopropylhexa-2,5-dienal; 3-Hydroxy-3-(4-methylpent-3-en-1-yl)glutaryl-CoA; [(1R)-2,2,3-Trimethyl-5-oxocyclopent-3-enyl]acetyl-CoA; cis-Citral; (R)-(+)-Citronellal; beta-Citronellol; Nerol; alpha-Pinene; Pinocarvone; (S)-(-)-Citronellal; (-)-Citronellol; Myrtenol; Myrtenal; Myrtenic acid; Pinocarveol; trans-2-Methyl-5-isopropylhexa-2,5-dienal; trans-2-Methyl-5-isopropylhexa-2,5-dienoic acid; cis-2-Methyl-5-isopropylhexa-2,5-dienoic acid; trans-2-Methyl-5-isopropylhexa-2,5-dienoyl-CoA; cis-2-Methyl-5-isopropylhexa-2,5-dienoyl-CoA; 3-Hydroxy-2,6-dimethyl-5-methylene-heptanoyl-CoA; 2,6-Dimethyl-5-methylene-3-oxo-heptanoyl-CoA; 3-Isopropylbut-3-enoyl-CoA; 3-Isopropyl-3-butenoic acid; Geranic acid; Citronellate; Citronellyl-CoA; trans-Geranyl-CoA; 7-Methyl-3-oxo-6-octenoyl-CoA; (2E)-5-Methylhexa-2,4-dienoyl-CoA; 3-Hydroxy-5-methylhex-4-enoyl-CoA; 5-Methylhex-4-enoyl-CoA; 5-Methyl-3-oxo-4-hexenoyl-CoA; [(1R)-2,2,3-Trimethyl-5-oxocyclopent-3-enyl]acetate; Bornane-2,6-dione; [(2R)-3,3,4-Trimethyl-6-oxo-3,6-dihydro-1H-pyran-2-yl]acetyl-CoA; (+)-6-exo-Hydroxycamphor; (+)-6-endo-Hydroxycamphor; [(1S)-4-Hydroxy-2,2,3-trimethylcyclopent-3-enyl]acetate; (-)-Bornane-2,5-dione; (-)-5-Oxo-1,2-campholide; (-)-3-exo-Hydroxycamphor

This pathway is Pinene, camphor and geraniol degradation - Rhizobium tropici.
KEGG pathway rtr00907
Class: Metabolism > Metabolism of terpenoids and polyketides

[Related pathways]
  Valine, leucine and isoleucine degradation
